Lipoprotein biosynthesis (diacylglyceryl transfer) in Streptomyces phaeolivaceus

Class: Protein modification. Proteins placed by automatic annotation (unreviewed entries).

Member: phosphatidylglycerol--prolipoprotein diacylglyceryl transferase (EC 2.5.1.145). Genes: lgt (F9278_10470, A0A5P8K0K8)
  L-cysteinyl-[prolipoprotein] + a 1,2-diacyl-sn-glycero-3-phospho-(1'-sn-glycerol) = an S-1,2-diacyl-sn-glyceryl-L-cysteinyl-[prolipoprotein] + sn-glycerol 1-phosphate + H(+) [RHEA:56712]
